Protoporphyrin-IX biosynthesis in Domibacillus antri

Class: Porphyrin-containing compound metabolism. Proteins placed by automatic annotation (unreviewed entries).

Sub-pathway: 5-aminolevulinate from L-glutamyl-tRNA(Glu)
Step 1 of 2: glutamyl-tRNA reductase (EC 1.2.1.70). Genes: hemA (BTO30_05975, A0A1Q8Q893)
  (S)-4-amino-5-oxopentanoate + tRNA(Glu) + NADP(+) = L-glutamyl-tRNA(Glu) + NADPH + H(+) [RHEA:12344]
Step 2 of 2: glutamate-1-semialdehyde 2,1-aminomutase (EC 5.4.3.8). Genes: hemL (BTO30_15395, A0A1Q8Q1X9), hemL (BTO30_05950, A0A1Q8Q839)
  (S)-4-amino-5-oxopentanoate = 5-aminolevulinate [RHEA:14265]

Sub-pathway: coproporphyrinogen-III from 5-aminolevulinate
Step 1 of 4: porphobilinogen synthase (EC 4.2.1.24). Genes: BTO30_05955 (A0A1Q8Q882)
  2 5-aminolevulinate = porphobilinogen + 2 H2O + H(+) [RHEA:24064]
Step 3 of 4: uroporphyrinogen-III synthase (EC 4.2.1.75). Genes: BTO30_05960 (A0A1Q8Q878)
  hydroxymethylbilane = uroporphyrinogen III + H2O [RHEA:18965]
Step 4 of 4: uroporphyrinogen decarboxylase (EC 4.1.1.37). Genes: hemE (BTO30_02345, A0A1Q8Q8Y9)
  uroporphyrinogen III + 4 H(+) = coproporphyrinogen III + 4 CO2 [RHEA:19865]
